Organism: Arabidopsis lyrata. PlantSEED functional roles with their genes and reactions; genes were assigned by protein similarity to curated Arabidopsis enzymes.

Xylose isomerase (EC 5.3.1.5)
  genes: 918943
  alpha-D-Xylose <=> D-Lyxulose
  beta-D-Xylose <=> D-Lyxulose
Xylulose kinase (EC 2.7.1.17)
  genes: 495023, 867888
  ATP + D-Lyxulose <=> ADP + H+ + D-Xylulose5-phosphate

PlantSEED subsystem: Xylose utilization.
Class: Carbohydrates
MetaCyc pathways covered: D-xylose degradation I